A KEGG organism pathway
Organism: Xiphias gladius (swordfish) (Eukaryotes > Animals > Fishes > other Teleostei)
The steps and any description are KEGG's general ones. This genome's genes are matched to them by orthology.

Reaction sequence 1
1. L-Ornithine <=> L-Glutamate 5-semialdehyde. L-Ornithine + 2-Oxoglutarate <=> L-Glutamate 5-semialdehyde + L-Glutamate (R00667, EC 2.6.1.13). Catalysed by ornithine--oxo-acid transaminase: oat (120794609).
2. L-Glutamate 5-semialdehyde <=> (S)-1-Pyrroline-5-carboxylate. L-Glutamate 5-semialdehyde <=> (S)-1-Pyrroline-5-carboxylate + H2O (R03314). Non-enzymatic.
3. (S)-1-Pyrroline-5-carboxylate <=> L-Proline. L-Proline + NAD+ <=> (S)-1-Pyrroline-5-carboxylate + NADH + H+ (R01248, EC 1.5.1.2). Catalysed by pyrroline-5-carboxylate reductase: pycr1a (120788421), pycr3 (120790623), pycr1b (120800795). Alternatively: L-Proline + NADP+ <=> (S)-1-Pyrroline-5-carboxylate + NADPH + H+ (R01251, EC 1.5.1.2). Catalysed by pyrroline-5-carboxylate reductase: pycr1a, pycr3, pycr1b.
4. L-Proline => (S)-1-Pyrroline-5-carboxylate. L-Proline + Quinone <=> (S)-1-Pyrroline-5-carboxylate + Hydroquinone (R01253, EC 1.5.5.2). Catalysed by proline dehydrogenase: prodhb (120804847), prodha (120806565).

Reaction sequence 2
1. L-Arginine <=> Guanidinoacetate. L-Arginine + Glycine <=> L-Ornithine + Guanidinoacetate (R00565, EC 2.1.4.1). Catalysed by glycine amidinotransferase: gatm (120794648).
2. Guanidinoacetate => Creatine. S-Adenosyl-L-methionine + Guanidinoacetate <=> S-Adenosyl-L-homocysteine + Creatine (R01883, EC 2.1.1.2). Catalysed by guanidinoacetate N-methyltransferase: gamt (120790433).
3. Creatine => Phosphocreatine. ATP + Creatine <=> ADP + Phosphocreatine (R01881, EC 2.7.3.2). Catalysed by creatine kinase: 120788642, 120792868, ckba (120795252), 120805252, ckmt2a (120806208); creatine kinase M-type: ckmb (120791892), zgc:172076 (120799799), ckma (120802469).
4. Phosphocreatine => Creatinine. Phosphocreatine <=> Creatinine + Orthophosphate (R07420). Non-enzymatic.

Reaction sequence 3
1. L-Glutamate => L-Glutamyl 5-phosphate. ATP + L-Glutamate <=> ADP + L-Glutamyl 5-phosphate (R00239, EC 2.7.2.11). Catalysed by delta-1-pyrroline-5-carboxylate synthetase: aldh18a1 (120794750), 120796856.
2. L-Glutamyl 5-phosphate => L-Glutamate 5-semialdehyde. L-Glutamate 5-semialdehyde + Orthophosphate + NADP+ <=> L-Glutamyl 5-phosphate + NADPH + H+ (R03313, EC 1.2.1.41). Catalysed by delta-1-pyrroline-5-carboxylate synthetase: aldh18a1, 120796856.
3. L-Glutamate 5-semialdehyde <=> (S)-1-Pyrroline-5-carboxylate. L-Glutamate 5-semialdehyde <=> (S)-1-Pyrroline-5-carboxylate + H2O (R03314). Non-enzymatic.
4. (S)-1-Pyrroline-5-carboxylate <=> L-Proline. Reaction R01251 (pycr1a, pycr3, pycr1b), as in step 3 of reaction sequence 1.

Reaction sequence 4
1. L-Arginine => L-Ornithine. L-Arginine + H2O <=> L-Ornithine + Urea (R00551, EC 3.5.3.1). Catalysed by arginase: arg1 (120794746), arg2 (120795186).
2. L-Ornithine => Putrescine. L-Ornithine <=> Putrescine + CO2 (R00670, EC 4.1.1.17). Catalysed by ornithine decarboxylase: odc1 (120795809).

Reaction sequence 5 (genes listed for only part of it)
1. Putrescine => N-Acetylputrescine. Reaction R01156. No gene is listed for this step.
2. N-Acetylputrescine => N4-Acetylaminobutanal. N-Acetylputrescine + H2O + Oxygen <=> N4-Acetylaminobutanal + Ammonia + Hydrogen peroxide (R04025, EC 1.4.3.4). Catalysed by monoamine oxidase: maoa (120801353), si:ch211-127i16.2 (120806676).
3. N4-Acetylaminobutanal => 4-Acetamidobutanoate. N4-Acetylaminobutanal + NAD+ + H2O <=> 4-Acetamidobutanoate + NADH + H+ (R05050, EC 1.2.1.3). Catalysed by aldehyde dehydrogenase (NAD+): 120783888, aldh16a1 (120788374), 120792071, aldh3a2b (120802386); aldehyde dehydrogenase family 9 member A1: aldh9a1a.1 (120790502), aldh9a1b (120799386); aldehyde dehydrogenase family 7 member A1: aldh7a1 (120790806).
4. 4-Acetamidobutanoate => 4-Aminobutanoate. Reaction R01987. No gene is listed for this step.

Reaction sequence 6 (genes listed for only part of it)
1. L-Arginine => Agmatine. Reaction R00566. No gene is listed for this step.
2. Agmatine => Putrescine. Reaction R01157. No gene is listed for this step.
3. New starting compound: S-Adenosyl-L-methionine => S-Adenosylmethioninamine. S-Adenosyl-L-methionine + H+ <=> S-Adenosylmethioninamine + CO2 (R00178, EC 4.1.1.50). Catalysed by S-adenosylmethionine decarboxylase: amd1 (120788992).
4. S-Adenosylmethioninamine + Putrescine => Spermidine. S-Adenosylmethioninamine + Putrescine <=> 5'-Methylthioadenosine + Spermidine (R01920, EC 2.5.1.16). Catalysed by spermidine synthase: srm (120803377).

Further reactions
  L-Glutamate 5-semialdehyde => L-Glutamate. L-Glutamate 5-semialdehyde + NADP+ + H2O <=> L-Glutamate + NADPH + H+ (R13148, EC 1.2.1.88). Catalysed by 1-pyrroline-5-carboxylate dehydrogenase: aldh4a1 (120807531).
  L-Arginine => N(omega)-Hydroxyarginine. L-Arginine + Oxygen + NADPH + H+ <=> N(omega)-Hydroxyarginine + NADP+ + H2O (R00558, EC 1.14.13.39). Catalysed by nitric-oxide synthase, brain: nos1 (120805277).
  N(omega)-Hydroxyarginine => Nitric oxide. NADPH + 2 N(omega)-Hydroxyarginine + 2 Oxygen + H+ <=> NADP+ + 2 Nitric oxide + 2 L-Citrulline + 2 H2O (R00111, EC 1.14.13.39). Catalysed by nitric-oxide synthase, brain: nos1.
  4-Guanidinobutanoate <=> 4-Aminobutanoate. 4-Guanidinobutanoate + H2O <=> 4-Aminobutanoate + Urea (R01990, EC 3.5.3.7). Catalysed by taurocyamine/4-guanidinobutanoate/3-guanidinopropanoate hydrolase: agmat (120804401).
  4-Aminobutanoate => 4-Guanidinobutanoate. L-Arginine + 4-Aminobutanoate <=> L-Ornithine + 4-Guanidinobutanoate (R01989, EC 2.1.4.1). Catalysed by glycine amidinotransferase: gatm.
  4-Aminobutanoate => Homocarnosine. Homocarnosine + H2O <=> 4-Aminobutanoate + L-Histidine (R01992, EC 3.4.13.18). Catalysed by cytosolic nonspecific dipeptidase: cndp2 (120786914).
  Putrescine => 4-Aminobutyraldehyde. Putrescine + Oxygen + H2O <=> 4-Aminobutyraldehyde + Ammonia + Hydrogen peroxide (R01151, EC 1.4.3.22). Catalysed by diamine oxidase: aoc1 (120789767).
  4-Aminobutyraldehyde => 4-Aminobutanoate. 4-Aminobutyraldehyde + NADP+ + H2O <=> 4-Aminobutanoate + NADPH + H+ (R01986, EC 1.2.1.3). Catalysed by aldehyde dehydrogenase (NAD+): 120783888, aldh16a1, 120792071, aldh3a2b; aldehyde dehydrogenase family 9 member A1: aldh9a1a.1, aldh9a1b; aldehyde dehydrogenase family 7 member A1: aldh7a1.
  4-Aminobutyraldehyde => 4-Aminobutanoate. 4-Aminobutyraldehyde + NAD+ + H2O <=> 4-Aminobutanoate + NADH + H+ (R02549, EC 1.2.1.3). Catalysed by aldehyde dehydrogenase (NAD+): 120783888, aldh16a1, 120792071, aldh3a2b; aldehyde dehydrogenase family 9 member A1: aldh9a1a.1, aldh9a1b; aldehyde dehydrogenase family 7 member A1: aldh7a1.
  Putrescine => N-Acetylputrescine. Acetyl-CoA + Putrescine <=> CoA + N-Acetylputrescine (R01154, EC 2.3.1.57). Catalysed by diamine N-acetyltransferase: 120790183, si:dkey-19b23.15 (120797605), sat2b (120802335), 120802680.
  S-Adenosylmethioninamine + Spermidine => Spermine. S-Adenosylmethioninamine + Spermidine <=> 5'-Methylthioadenosine + Spermine (R02869, EC 2.5.1.22). Catalysed by spermine synthase: sms (120802706).
  Spermine => Spermidine. Spermine + Oxygen + H2O <=> Spermidine + 3-Aminopropanal + Hydrogen peroxide (R09076, EC 1.5.3.16). Catalysed by spermine oxidase: smox (120800555).
  L-Glutamate 5-semialdehyde => L-Glutamate. L-Glutamate 5-semialdehyde + NAD+ + H2O <=> L-Glutamate + NADH + H+ (R00245, EC 1.2.1.88). Catalysed by 1-pyrroline-5-carboxylate dehydrogenase: aldh4a1.
  (S)-1-Pyrroline-5-carboxylate => L-Glutamate. (S)-1-Pyrroline-5-carboxylate + NAD+ + 2 H2O <=> L-Glutamate + NADH + H+ (R00707, EC 1.2.1.88). Catalysed by 1-pyrroline-5-carboxylate dehydrogenase: aldh4a1.
  L-Proline => Hydroxyproline. L-Proline + 2-Oxoglutarate + Oxygen <=> Hydroxyproline + Succinate + CO2 (R01252, EC 1.14.11.2). Catalysed by prolyl 4-hydroxylase: p4ha3 (120791536), p4ha1a (120794455), p4ha1b (120796405), p4ha2 (120802246).
  Hydroxyproline => L-1-Pyrroline-3-hydroxy-5-carboxylate. Hydroxyproline + Quinone <=> L-1-Pyrroline-3-hydroxy-5-carboxylate + Hydroquinone (R03295, EC 1.5.5.3). Catalysed by hydroxyproline dehydrogenase: prodh2 (120794641).
  L-1-Pyrroline-3-hydroxy-5-carboxylate => Hydroxyproline. Hydroxyproline + NAD+ <=> L-1-Pyrroline-3-hydroxy-5-carboxylate + NADH + H+ (R03291, EC 1.5.1.2). Catalysed by pyrroline-5-carboxylate reductase: pycr1a, pycr3, pycr1b.
  L-1-Pyrroline-3-hydroxy-5-carboxylate => Hydroxyproline. Hydroxyproline + NADP+ <=> L-1-Pyrroline-3-hydroxy-5-carboxylate + NADPH + H+ (R03293, EC 1.5.1.2). Catalysed by pyrroline-5-carboxylate reductase: pycr1a, pycr3, pycr1b.
  L-4-Hydroxyglutamate semialdehyde => L-erythro-4-Hydroxyglutamate. L-erythro-4-Hydroxyglutamate + NADH + H+ <=> L-4-Hydroxyglutamate semialdehyde + NAD+ + H2O (R05051, EC 1.2.1.88). Catalysed by 1-pyrroline-5-carboxylate dehydrogenase: aldh4a1.
  L-erythro-4-Hydroxyglutamate => (4R)-4-Hydroxy-2-oxoglutarate. L-erythro-4-Hydroxyglutamate + 2-Oxoglutarate <=> (4R)-4-Hydroxy-2-oxoglutarate + L-Glutamate (R05052, EC 2.6.1.1). Catalysed by aspartate aminotransferase, cytoplasmic: got1 (120796870), 120800162, got1l1 (120804963); aspartate aminotransferase, mitochondrial: got2b (120792123).
  (4R)-4-Hydroxy-2-oxoglutarate => Glyoxylate + Pyruvate. (4R)-4-Hydroxy-2-oxoglutarate <=> Pyruvate + Glyoxylate (R00471, EC 4.1.3.16). Catalysed by 4-hydroxy-2-oxoglutarate aldolase: hoga1 (120800280).
  L-1-Pyrroline-3-hydroxy-5-carboxylate => L-erythro-4-Hydroxyglutamate. L-1-Pyrroline-3-hydroxy-5-carboxylate + NAD+ + 2 H2O <=> L-erythro-4-Hydroxyglutamate + NADH + H+ (R04444, EC 1.2.1.88). Catalysed by 1-pyrroline-5-carboxylate dehydrogenase: aldh4a1.
  L-1-Pyrroline-3-hydroxy-5-carboxylate => L-erythro-4-Hydroxyglutamate. L-1-Pyrroline-3-hydroxy-5-carboxylate + NADP+ + 2 H2O <=> L-erythro-4-Hydroxyglutamate + NADPH + H+ (R04445, EC 1.2.1.88). Catalysed by 1-pyrroline-5-carboxylate dehydrogenase: aldh4a1.
  D-Proline => 1-Pyrroline-2-carboxylate. D-Proline + Oxygen <=> 1-Pyrroline-2-carboxylate + Hydrogen peroxide (R02894, EC 1.4.3.3). Catalysed by D-amino-acid oxidase: 120804819.
  Peptide => L-Proline. Peptide + H2O <=> L-Proline + Peptide (R00135, EC 3.4.11.5). Catalysed by cytosol aminopeptidase: lap3 (120799704).
  trans-3-Hydroxy-L-proline => 1-Pyrroline-2-carboxylate. trans-3-Hydroxy-L-proline <=> 1-Pyrroline-2-carboxylate + H2O (R04374, EC 4.2.1.77). Catalysed by trans-L-3-hydroxyproline dehydratase: 120788715.

Name of this pathway: Arginine and proline metabolism - Xiphias gladius (swordfish)
KEGG pathway xgl00330
Class: Metabolism > Amino acid metabolism

Modules complete in this genome
  Polyamine biosynthesis, arginine => ornithine => putrescine (M00134)
  GABA biosynthesis, eukaryotes, putrescine => GABA (M00135)
  Creatine pathway (M00047)
  Proline biosynthesis, glutamate => proline (M00015)
  Proline degradation, proline => glutamate (M00970)
  Proline metabolism (M00972)
